# Other types of O-glycan biosynthesis - Candidatus Mycobacterium wuenschmannii
KEGG pathway mwu00514
Organism: Candidatus Mycobacterium wuenschmannii (Prokaryotes > Bacteria > Actinomycetota > Mycobacterium)
Projected from a reference pathway through KEGG orthologs, so not all of it need apply to this organism.
Class: Metabolism > Glycan biosynthesis and metabolism

O-linked glycosylation is the attachment of monosaccharides to the hydroxyl groups of amino acids, mostly serine and threonine, and is found in eukaryotes, archaea and bacteria. O-glycans exhibit diverse types of modifications where the innermost monosaccharide is N-acetylgalactosamine (map00512), mannose in mammals (map00515), and others (this map) including N-acetylglucosamine, fucose, glucose, galactose, mannose in yeast and arabinose in plants.

Reactions
* Dolichyl phosphate D-mannose + [Protein]-L-serine <=> Dolichyl phosphate + G13027 (R07620, EC 2.4.1.109). Catalysed by dolichyl-phosphate-mannose-protein mannosyltransferase: PT015_12470.
